Organism: Brassica oleracea
Source: MapMan bin assignment (PLAZA 5.0)

TRNA/rRNA cytidine acetyltransferase (1):
BolC8t49008H

Adaptor protein (2):
BolC3t13156H BolC9t59282H

MapMan bin: RNA processing > RNA modification > acetylation
Identifier: 16.5.9
Parent bin: RNA processing > RNA modification
Child terms with annotated genes: RNA processing > RNA modification > acetylation > tRNA/rRNA cytidine acetyltransferase (1); RNA processing > RNA modification > acetylation > adaptor protein (2)
